Organism: Acidimicrobium ferrooxidans DSM 10331. Proteins placed by automatic annotation (unreviewed entries).

Sub-pathway: 5-phospho-alpha-D-ribose 1-diphosphate from D-ribose 5-phosphate (route I)
Step 1 of 1: ribose-phosphate diphosphokinase (EC 2.7.6.1). Genes: prs (Afer_1597, C7M0L1)
  D-ribose 5-phosphate + ATP = 5-phospho-alpha-D-ribose 1-diphosphate + AMP + H(+) [RHEA:15609]

Pathway: 5-phospho-alpha-D-ribose 1-diphosphate biosynthesis (metabolic intermediate biosynthesis) in Acidimicrobium ferrooxidans DSM 10331.
